Transport, Inner Membrane in Streptomyces hokutonensis R1 NS 10 (part 2 of 2)
Subsystem of EMBL GEMs Streptomyces hokutonensis R1 NS 10, a genome-scale metabolic model of Streptomyces hokutonensis R1 NS 10. It holds 169 reactions and 116 genes.
The model file names no subsystems; reactions are grouped by the subsystem or pathway that their identifiers have in BiGG, VMH, KEGG or MetaCyc, so a group may be only a fragment of its pathway.

- ATP [cytosol] + H2O [cytosol] + L-Leucine [periplasm] -> ADP [cytosol] + H+ [cytosol] + L-Leucine [cytosol] + Phosphate [cytosol]. L-leucine transport via ABC system (periplasm), encoded by (WP_019067659.1 and WP_019067660.1 and WP_019067661.1 and WP_019074018.1) or (WP_019067659.1 and WP_019067660.1 and WP_019067661.1 and WP_019074018.1 and WP_026178384.1) or (WP_019067659.1 and WP_019067660.1 and WP_019068349.1 and WP_019074018.1 and WP_026178384.1) or (WP_019067661.1 and WP_019067662.1 and WP_019069525.1 and WP_019074016.1 and WP_043259581.1).
- 2 H+ [periplasm] + D-Malate [periplasm] -> 2 H+ [cytosol] + D-Malate [cytosol]. D-Malate transport via proton symport (2 H) (periplasm), encoded by WP_019070459.1.
- 2 H+ [periplasm] + L-Malate [periplasm] -> 2 H+ [cytosol] + L-Malate [cytosol]. Malate transport via proton symport (2 H) (periplasm), encoded by WP_019070459.1.
- Methanol [periplasm] <-> Methanol [cytosol]. Methanol reversible transport via diffusion (periplasm), spontaneous (no gene).
- ATP [cytosol] + H2O [cytosol] + Methanesulfonate [periplasm] -> ADP [cytosol] + H+ [cytosol] + Methanesulfonate [cytosol] + Phosphate [cytosol]. Methanesulfonate transport via ABC system (periplasm), encoded by (WP_019065591.1 and WP_019069362.1 and WP_019075916.1) or (WP_019069360.1 and WP_019069362.1 and WP_019075916.1) or (WP_019069362.1 and WP_019075916.1 and WP_019075919.1) or (WP_019069827.1 and WP_019075157.1 and WP_043260270.1) or (WP_019071490.1 and WP_019071492.1 and WP_026178623.1).
- 2 H+ [periplasm] + Oxaloacetate [periplasm] -> 2 H+ [cytosol] + Oxaloacetate [cytosol]. Oxaloacetate transport via proton symport 2 H  periplasm, encoded by WP_019070459.1 or WP_019072558.1.
- 2 H+ [periplasm] + Orotate [periplasm] -> 2 H+ [cytosol] + Orotate [cytosol]. Orotate transport via proton symport (2 H) (periplasm), encoded by WP_019070459.1.
- Formate [cytosol] + Oxalate [periplasm] <-> Oxalate [cytosol] + Formate [periplasm]. Oxalate:Formate antiporter (periplasm), encoded by WP_026179216.1.
- ATP [cytosol] + H2O [cytosol] + 1,2-didodecanoyl-sn-glycerol 3-phosphate [cytosol] -> ADP [cytosol] + H+ [cytosol] + Phosphate [cytosol] + 1,2-didodecanoyl-sn-glycerol 3-phosphate [periplasm]. Phosphatidate transport via ABC system (n-C12:0, periplasm), encoded by WP_019066991.1 or WP_026179137.1.
- ATP [cytosol] + H2O [cytosol] + 1,2-ditetradecanoyl-sn-glycerol 3-phosphate [cytosol] -> ADP [cytosol] + H+ [cytosol] + Phosphate [cytosol] + 1,2-ditetradecanoyl-sn-glycerol 3-phosphate [periplasm]. Phosphatidate transport via ABC system (n-C14:0, periplasm), encoded by WP_019066991.1 or WP_026179137.1.
- ATP [cytosol] + H2O [cytosol] + 1,2-ditetradec-7-enoyl-sn-glycerol 3-phosphate [cytosol] -> ADP [cytosol] + H+ [cytosol] + Phosphate [cytosol] + 1,2-ditetradec-7-enoyl-sn-glycerol 3-phosphate [periplasm]. Phosphatidate transport via ABC system (n-C14:1, periplasm), encoded by WP_019066991.1 or WP_026179137.1.
- ATP [cytosol] + H2O [cytosol] + 1,2-dihexadec-9-enoyl-sn-glycerol 3-phosphate [cytosol] -> ADP [cytosol] + H+ [cytosol] + Phosphate [cytosol] + 1,2-dihexadec-9-enoyl-sn-glycerol 3-phosphate [periplasm]. Phosphatidate transport via ABC system (n-C16:1, periplasm), encoded by WP_019066991.1 or WP_026179137.1.
- ATP [cytosol] + H2O [cytosol] + 1,2-dioctadecanoyl-sn-glycerol 3-phosphate [cytosol] -> ADP [cytosol] + H+ [cytosol] + Phosphate [cytosol] + 1,2-dioctadecanoyl-sn-glycerol 3-phosphate [periplasm]. Phosphatidate transport via ABC system (n-C18:0, periplasm), encoded by WP_019066991.1 or WP_026179137.1.
- ATP [cytosol] + H2O [cytosol] + 1,2-dioctadec-11-enoyl-sn-glycerol 3-phosphate [cytosol] -> ADP [cytosol] + H+ [cytosol] + Phosphate [cytosol] + 1,2-dioctadec-11-enoyl-sn-glycerol 3-phosphate [periplasm]. Phosphatidate transport via ABC system (n-C18:1, periplasm), encoded by WP_019066991.1 or WP_026179137.1.
- Sodium [periplasm] + Phenylacetic acid [periplasm] <-> Sodium [cytosol] + Phenylacetic acid [cytosol]. Phenylacetic acid transport via sodium symport MSF, no gene assigned.
- ATP [cytosol] + H2O [cytosol] + Phosphatidylethanolamine (didodecanoyl, n-C12:0) [cytosol] -> ADP [cytosol] + H+ [cytosol] + Phosphate [cytosol] + Phosphatidylethanolamine (didodecanoyl, n-C12:0) [periplasm]. Phosphatidylethanolamine transport via ABC system (n-C12:0, periplasm), encoded by WP_019066991.1 or WP_026179137.1.
- ATP [cytosol] + H2O [cytosol] + Phosphatidylethanolamine (ditetradecanoyl, n-C14:0) [cytosol] -> ADP [cytosol] + H+ [cytosol] + Phosphate [cytosol] + Phosphatidylethanolamine (ditetradecanoyl, n-C14:0) [periplasm]. Phosphatidylethanolamine transport via ABC system (n-C14:0, periplasm), encoded by WP_019066991.1 or WP_026179137.1.
- ATP [cytosol] + H2O [cytosol] + Phosphatidylethanolamine (ditetradec-7-enoyl, n-C14:1) [cytosol] -> ADP [cytosol] + H+ [cytosol] + Phosphate [cytosol] + Phosphatidylethanolamine (ditetradec-7-enoyl, n-C14:1) [periplasm]. Phosphatidylethanolamine transport via ABC system (n-C14:1, periplasm), encoded by WP_019066991.1 or WP_026179137.1.
- ATP [cytosol] + H2O [cytosol] + Phosphatidylethanolamine (dihexadecanoyl, n-C16:0) [cytosol] -> ADP [cytosol] + H+ [cytosol] + Phosphate [cytosol] + Phosphatidylethanolamine (dihexadecanoyl, n-C16:0) [periplasm]. Phosphatidylethanolamine transport via ABC system (n-C16:0, periplasm), encoded by WP_019066991.1 or WP_026179137.1.
- ATP [cytosol] + H2O [cytosol] + Phosphatidylethanolamine (dihexadec-9enoyl, n-C16:1) [cytosol] -> ADP [cytosol] + H+ [cytosol] + Phosphate [cytosol] + Phosphatidylethanolamine (dihexadec-9enoyl, n-C16:1) [periplasm]. Phosphatidylethanolamine transport via ABC system (n-C16:1, periplasm), encoded by WP_019066991.1 or WP_026179137.1.
- ATP [cytosol] + H2O [cytosol] + Phosphatidylethanolamine (dioctadecanoyl, n-C18:0) [cytosol] -> ADP [cytosol] + H+ [cytosol] + Phosphate [cytosol] + Phosphatidylethanolamine (dioctadecanoyl, n-C18:0) [periplasm]. Phosphatidylethanolamine transport via ABC system (n-C18:0, periplasm), encoded by WP_019066991.1 or WP_026179137.1.
- ATP [cytosol] + H2O [cytosol] + Phosphatidylethanolamine (dioctadec-11-enoyl, n-C18:1) [cytosol] -> ADP [cytosol] + H+ [cytosol] + Phosphate [cytosol] + Phosphatidylethanolamine (dioctadec-11-enoyl, n-C18:1) [periplasm]. Phosphatidylethanolamine transport via ABC system (n-C18:1, periplasm), encoded by WP_019066991.1 or WP_026179137.1.
- ATP [cytosol] + H2O [cytosol] + Phosphatidylglycerol (didodecanoyl, n-C12:0) [cytosol] -> ADP [cytosol] + H+ [cytosol] + Phosphate [cytosol] + Phosphatidylglycerol (didodecanoyl, n-C12:0) [periplasm]. Phosphatidylglycerol transport via ABC system (n-C12:0, periplasm), encoded by WP_019066991.1 or WP_026179137.1.
- ATP [cytosol] + H2O [cytosol] + Phosphatidylglycerol (ditetradecanoyl, n-C14:0) [cytosol] -> ADP [cytosol] + H+ [cytosol] + Phosphate [cytosol] + Phosphatidylglycerol (ditetradecanoyl, n-C14:0) [periplasm]. Phosphatidylglycerol transport via ABC system (n-C14:0, periplasm), encoded by WP_019066991.1 or WP_026179137.1.
- ATP [cytosol] + H2O [cytosol] + Phosphatidylglycerol (ditetradec-7-enoyl, n-C14:1) [cytosol] -> ADP [cytosol] + H+ [cytosol] + Phosphate [cytosol] + Phosphatidylglycerol (ditetradec-7-enoyl, n-C14:1) [periplasm]. Phosphatidylglycerol transport via ABC system (n-C14:1, periplasm), encoded by WP_019066991.1 or WP_026179137.1.
- ATP [cytosol] + H2O [cytosol] + Phosphatidylglycerol (dihexadecanoyl, n-C16:0) [cytosol] -> ADP [cytosol] + H+ [cytosol] + Phosphate [cytosol] + Phosphatidylglycerol (dihexadecanoyl, n-C16:0) [periplasm]. Phosphatidylglycerol transport via ABC system (n-C16:0, periplasm), encoded by WP_019066991.1 or WP_026179137.1.
- ATP [cytosol] + H2O [cytosol] + Phosphatidylglycerol (dihexadec-9-enoyl, n-C16:1) [cytosol] -> ADP [cytosol] + H+ [cytosol] + Phosphate [cytosol] + Phosphatidylglycerol (dihexadec-9-enoyl, n-C16:1) [periplasm]. Phosphatidylglycerol transport via ABC system (n-C16:1, periplasm), encoded by WP_019066991.1 or WP_026179137.1.
- ATP [cytosol] + H2O [cytosol] + Phosphatidylglycerol (dioctadecanoyl, n-C18:0) [cytosol] -> ADP [cytosol] + H+ [cytosol] + Phosphate [cytosol] + Phosphatidylglycerol (dioctadecanoyl, n-C18:0) [periplasm]. Phosphatidylglycerol transport via ABC system (n-C18:0, periplasm), encoded by WP_019066991.1 or WP_026179137.1.
- ATP [cytosol] + H2O [cytosol] + Phosphatidylglycerol (dioctadec-11-enoyl, n-C18:1) [cytosol] -> ADP [cytosol] + H+ [cytosol] + Phosphate [cytosol] + Phosphatidylglycerol (dioctadec-11-enoyl, n-C18:1) [periplasm]. Phosphatidylglycerol transport via ABC system (n-C18:1, periplasm), encoded by WP_019066991.1 or WP_026179137.1.
- ATP [cytosol] + H2O [cytosol] + Phosphatidylglycerophosphate (ditetradec-7-enoyl, n-C14:1) [cytosol] -> ADP [cytosol] + H+ [cytosol] + Phosphate [cytosol] + Phosphatidylglycerophosphate (ditetradec-7-enoyl, n-C14:1) [periplasm]. Phosphatidylglycerophosphate transport via ABC system (n-C14:1, periplasm), encoded by WP_019066991.1 or WP_026179137.1.
- ATP [cytosol] + H2O [cytosol] + Phosphatidylglycerophosphate (dihexadecanoyl, n-C16:0) [cytosol] -> ADP [cytosol] + H+ [cytosol] + Phosphate [cytosol] + Phosphatidylglycerophosphate (dihexadecanoyl, n-C16:0) [periplasm]. Phosphatidylglycerophosphate transport via ABC system (n-C16:0, periplasm), encoded by WP_019066991.1 or WP_026179137.1.
- ATP [cytosol] + H2O [cytosol] + Phosphatidylglycerophosphate (dihexadec-9-enoyl, n-C16:1) [cytosol] -> ADP [cytosol] + H+ [cytosol] + Phosphate [cytosol] + Phosphatidylglycerophosphate (dihexadec-9-enoyl, n-C16:1) [periplasm]. Phosphatidylglycerophosphate transport via ABC system (n-C16:1, periplasm), encoded by WP_019066991.1 or WP_026179137.1.
- ATP [cytosol] + H2O [cytosol] + Protoheme [cytosol] -> ADP [cytosol] + H+ [cytosol] + Phosphate [cytosol] + Protoheme [periplasm]. Protoheme transport via ABC system (periplasm) (EC 3.6.3.41), no gene assigned.
- H2O [cytosol] + Diphosphate [cytosol] -> 2 Phosphate [cytosol] + H+ [periplasm]. Inorganic diphosphatase (one proton translocation) (periplasm) (EC 3.6.1.1), encoded by WP_019070274.1.
- H+ [periplasm] + Propionate (n-C3:0) [periplasm] -> H+ [cytosol] + Propionate (n-C3:0) [cytosol]. H+/Propionate symporter (periplasm), encoded by WP_019070927.1.
- Sodium [periplasm] + Propionate (n-C3:0) [periplasm] -> Sodium [cytosol] + Propionate (n-C3:0) [cytosol]. Na+/Propionate symporter (periplasm), encoded by WP_019070927.1.
- ATP [cytosol] + H2O [cytosol] + L-Proline [periplasm] -> ADP [cytosol] + H+ [cytosol] + Phosphate [cytosol] + L-Proline [cytosol]. L-proline transport via ABC system (periplasm), encoded by (WP_019070882.1 and WP_019070883.1) or (WP_019065941.1 and WP_019065943.1 and WP_019068454.1).
- H+ [periplasm] + L-Proline [periplasm] <-> H+ [cytosol] + L-Proline [cytosol]. L-proline reversible transport via proton symport (periplasm), encoded by WP_019074842.1.
- ATP [cytosol] + H2O [cytosol] + L-Prolinylglycine [periplasm] -> ADP [cytosol] + H+ [cytosol] + Phosphate [cytosol] + L-Prolinylglycine [cytosol]. L-Prolinylglycine (Pro-Gly) transport via ABC system (periplasm), encoded by (WP_019068133.1 and WP_019071641.1 and WP_019072039.1 and WP_019075103.1 and WP_026179057.1) or (WP_019068133.1 and WP_019072036.1 and WP_019072039.1 and WP_019075103.1 and WP_026179057.1) or (WP_019071641.1 and WP_019072039.1 and WP_019072044.1 and WP_019075103.1 and WP_026179057.1) or (WP_019072036.1 and WP_019072039.1 and WP_019072044.1 and WP_019075103.1 and WP_026179057.1).
- ATP [cytosol] + H2O [cytosol] + Putrescine [periplasm] -> ADP [cytosol] + H+ [cytosol] + Phosphate [cytosol] + Putrescine [cytosol]. Putrescine transport via ABC system (periplasm) (EC 3.6.3.31), encoded by WP_019065855.1 or (WP_019065853.1 and WP_019068800.1 and WP_019074771.1 and WP_051106124.1) or (WP_019065853.1 and WP_019074771.1 and WP_026178556.1 and WP_051106124.1) or (WP_019066430.1 and WP_019068800.1 and WP_019074771.1 and WP_019074772.1) or (WP_019068800.1 and WP_019074771.1 and WP_019074772.1 and WP_051106124.1) or (WP_019069844.1 and WP_019069845.1 and WP_019069846.1 and WP_019069847.1).
- H+ [periplasm] + Putrescine [periplasm] -> H+ [cytosol] + Putrescine [cytosol]. Putrescine transport in via proton symport, encoded by WP_019072731.1.
- P-methyltoluene [periplasm] <-> P-methyltoluene [cytosol]. P XYLtpp, no gene assigned.
- Sodium [periplasm] + Pyruvate [periplasm] -> Sodium [cytosol] + Pyruvate [cytosol]. Pyruvate transport via sodium symport, encoded by WP_019070927.1.
- ATP [cytosol] + H2O [cytosol] + D-Ribose [periplasm] -> ADP [cytosol] + H+ [cytosol] + Phosphate [cytosol] + D-Ribose [cytosol]. D-ribose transport via ABC system (periplasm) (EC 3.6.3.17), encoded by WP_019069514.1.
- ATP [cytosol] + H2O [cytosol] + Salmochelin-S4 [cytosol] -> ADP [cytosol] + H+ [cytosol] + Phosphate [cytosol] + Salmochelin-S4 [periplasm]. Salmochelin S4 transport via ABC system periplasm, encoded by WP_019065745.1.
- Phosphoenolpyruvate [cytosol] + Salicin [periplasm] -> Pyruvate [cytosol] + Salicin 6-phosphate [cytosol]. Salicin transport via PEPPyr  periplasm, no gene assigned.
- H+ [periplasm] + Shikimate [periplasm] -> H+ [cytosol] + Shikimate [cytosol]. Shikimate transport in via proton symport (periplasm), encoded by WP_019067588.1 or WP_019073001.1.
- ATP [cytosol] + H2O [cytosol] + Spermidine [periplasm] -> ADP [cytosol] + H+ [cytosol] + Phosphate [cytosol] + Spermidine [cytosol]. Spermidine transport via ABC system (periplasm) (EC 3.6.3.31), encoded by (WP_019066430.1 and WP_019068800.1 and WP_019074771.1 and WP_019074772.1) or (WP_019068800.1 and WP_019074771.1 and WP_019074772.1 and WP_051106124.1) or (WP_019069844.1 and WP_019069845.1 and WP_019069846.1 and WP_019069847.1).
- 2 H+ [periplasm] + Succinate [periplasm] -> 2 H+ [cytosol] + Succinate [cytosol]. Succinate transport via proton symport (2 H) (periplasm), encoded by WP_019070459.1.
- ATP [cytosol] + H2O [cytosol] + Sulfoacetate [periplasm] -> ADP [cytosol] + H+ [cytosol] + Phosphate [cytosol] + Sulfoacetate [cytosol]. Sulfoacetate transport via ABC system (periplasm), encoded by (WP_019065591.1 and WP_019069362.1 and WP_019075916.1) or (WP_019069362.1 and WP_019075916.1 and WP_019075919.1) or (WP_019071490.1 and WP_019071492.1 and WP_026178623.1).
- D-tartrate [periplasm] <-> D-tartrate [cytosol]. D Tartrate facilitated transport periplasm, no gene assigned.
- ATP [cytosol] + H2O [cytosol] + Taurine [periplasm] -> ADP [cytosol] + H+ [cytosol] + Phosphate [cytosol] + Taurine [cytosol]. Taurine transport via ABC system (periplasm) (EC 3.6.3.36), encoded by (WP_019069360.1 and WP_019069362.1 and WP_019075916.1) or (WP_019069827.1 and WP_019075157.1 and WP_043260270.1) or (WP_019071490.1 and WP_019071492.1 and WP_026178623.1).
- H+ [periplasm] + Thymidine [periplasm] <-> H+ [cytosol] + Thymidine [cytosol]. Thymidine transport in via proton symport (periplasm), no gene assigned.
- H+ [periplasm] + 4-Hydroxybenzoate [periplasm] <-> 4-Hydroxybenzoate [cytosol] + H+ [cytosol]. UHBZ1t LPAREN pp RPAREN, encoded by WP_019074210.1.
- Urea [periplasm] <-> Urea [cytosol]. Urea transport via facilitate diffusion (periplasm), encoded by WP_019073873.1.
- H+ [periplasm] + Uridine [periplasm] <-> H+ [cytosol] + Uridine [cytosol]. Uridine transport in via proton symport (periplasm), no gene assigned.
- ATP [cytosol] + H2O [cytosol] + L-Valine [periplasm] -> ADP [cytosol] + H+ [cytosol] + Phosphate [cytosol] + L-Valine [cytosol]. L-valine transport via ABC system (periplasm), encoded by (WP_019067659.1 and WP_019067660.1 and WP_019067661.1 and WP_019074018.1 and WP_026178384.1) or (WP_019067659.1 and WP_019067660.1 and WP_019068349.1 and WP_019074018.1 and WP_026178384.1) or (WP_019067661.1 and WP_019067662.1 and WP_019069525.1 and WP_019074016.1 and WP_043259581.1).
- H+ [periplasm] + Vanillin [periplasm] <-> H+ [cytosol] + Vanillin [cytosol]. Vanillinproton symport transport, encoded by WP_019068662.1.
- H+ [periplasm] + L-Xylulose [periplasm] -> H+ [cytosol] + L-Xylulose [cytosol]. L-xylulose transport in via proton symport (periplasm), no gene assigned.
- 4-Aminobutanoate [periplasm] + H+ [periplasm] -> 4-Aminobutanoate [cytosol] + H+ [cytosol]. 4-aminobutyrate transport in via proton symport (periplasm), encoded by WP_019065584.1.
- 4-Aminobutanoate [cytosol] + L-Glutamate [periplasm] <-> L-Glutamate [cytosol] + 4-Aminobutanoate [periplasm]. 4-aminobutyrate/glutamate antiport (periplasm), no gene assigned.
- ATP [cytosol] + H2O [cytosol] + L-Arginine [periplasm] -> ADP [cytosol] + L-Arginine [cytosol] + H+ [cytosol] + Phosphate [cytosol]. L-arginine transport via ABC system (periplasm) (EC 3.6.3.21), encoded by WP_019075218.1 and WP_026179512.1.
- Agmatine [cytosol] + L-Arginine [periplasm] <-> L-Arginine [cytosol] + Agmatine [periplasm]. Arginine/agmatine antiport (periplasm), encoded by WP_019072566.1.
- Ornithine [cytosol] + L-Arginine [periplasm] <-> L-Arginine [cytosol] + Ornithine [periplasm]. Arginine/ornithine antiporter (periplasm), encoded by WP_019069093.1.
- L-Arginine [cytosol] + H+ [periplasm] -> H+ [cytosol] + L-Arginine [periplasm]. L-arginine transport out via proton antiport (cytoplasm to periplasm), encoded by WP_019069238.1.
- ATP [cytosol] + L-Cysteine [cytosol] + H2O [cytosol] -> ADP [cytosol] + H+ [cytosol] + Phosphate [cytosol] + L-Cysteine [periplasm]. L-cysteine export via ABC system (cytoplasm to periplasm) (EC 3.6.3.21), encoded by WP_019070891.1 or (WP_019070891.1 and WP_078532540.1) or (WP_019070891.1 and WP_078532684.1).
- ATP [cytosol] + H2O [cytosol] + L-Cysteine [periplasm] -> ADP [cytosol] + L-Cysteine [cytosol] + H+ [cytosol] + Phosphate [cytosol]. L-cysteine uptake via ABC system (periplasm) (EC 3.6.3.21), encoded by WP_019067457.1 and WP_026179512.1 and WP_043259940.1.
- L-Cysteine [cytosol] -> L-Cysteine [periplasm]. L-cysteine export via facilitated transport, encoded by WP_019066246.1.
- ATP [cytosol] + H2O [cytosol] + D Arabinose [periplasm] -> ADP [cytosol] + H+ [cytosol] + Phosphate [cytosol] + D Arabinose [cytosol]. D-arabinose transport via ABC system (periplasm), no gene assigned.
- H+ [periplasm] + D Arabinose [cytosol] -> H+ [cytosol] + D Arabinose [periplasm]. D-arabinose transport via proton antiport (periplasm), encoded by WP_019067579.1 or WP_019073387.1.
- ATP [cytosol] + Reduced glutathione [cytosol] + H2O [cytosol] -> ADP [cytosol] + H+ [cytosol] + Phosphate [cytosol] + Reduced glutathione [periplasm]. Glutathione export via ABC system (cytoplasm to periplasm), encoded by WP_019070891.1 or WP_019074465.1 or (WP_019070891.1 and WP_078532540.1) or (WP_019070891.1 and WP_078532684.1).
- ATP [cytosol] + H2O [cytosol] + Reduced glutathione [periplasm] -> ADP [cytosol] + Reduced glutathione [cytosol] + H+ [cytosol] + Phosphate [cytosol]. Reduced glutathione via ABC system (periplasm), encoded by (WP_019068133.1 and WP_019068135.1 and WP_019071708.1 and WP_026178530.1) or (WP_019068133.1 and WP_019071708.1 and WP_019071742.1 and WP_026178530.1) or (WP_019071643.1 and WP_019071708.1 and WP_019071742.1 and WP_026178530.1) or (WP_019071708.1 and WP_019071742.1 and WP_019074869.1 and WP_026178530.1).
- ATP [cytosol] + H2O [cytosol] + L-Lysine [periplasm] -> ADP [cytosol] + H+ [cytosol] + L-Lysine [cytosol] + Phosphate [cytosol]. L-lysine transport via ABC system (periplasm) (EC 3.6.3.21), encoded by WP_019075218.1 and WP_026179512.1.
- L-Lysine [cytosol] + H+ [periplasm] -> H+ [cytosol] + L-Lysine [periplasm]. L-lysine transport out via proton antiport (cytoplasm to periplasm), encoded by WP_019069238.1 or WP_019071124.1.
- H+ [periplasm] + Melibiose [periplasm] -> H+ [cytosol] + Melibiose [cytosol]. Melibiose transport in via symport (periplasm), encoded by WP_019074112.1.
- Melibiose [cytosol] + H+ [periplasm] -> H+ [cytosol] + Melibiose [periplasm]. Melibiose transport in via antiport (periplasm), encoded by WP_019073387.1.
- ATP [cytosol] + H2O [cytosol] + L-Threonine [periplasm] -> ADP [cytosol] + H+ [cytosol] + Phosphate [cytosol] + L-Threonine [cytosol]. L-threonine transport via ABC system (periplasm), encoded by WP_019067659.1 and WP_019067660.1 and WP_019067661.1 and WP_019074018.1 and WP_026178384.1.
- L-Threonine [cytosol] + H+ [periplasm] -> H+ [cytosol] + L-Threonine [periplasm]. L-threonine efflux transport via proton antiport (periplasm), encoded by WP_019072558.1.